Organism: Ewingella americana ATCC 33852. Proteins placed by automatic annotation (unreviewed entries).

Sub-pathway: 4-amino-4-deoxy-alpha-L-arabinose undecaprenyl phosphate from UDP-4-deoxy-4-formamido-beta-L-arabinose and undecaprenyl phosphate
Step 1 of 2: undecaprenyl-phosphate 4-deoxy-4-formamido-L-arabinose transferase (EC 2.4.2.53). Genes: arnC (GEAM_2075, A0A085GAK8)
  UDP-4-deoxy-4-formamido-beta-L-arabinose + di-trans,octa-cis-undecaprenyl phosphate = 4-deoxy-4-formamido-alpha-L-arabinopyranosyl di-trans,octa-cis-undecaprenyl phosphate + UDP [RHEA:27722]

Pathway: 4-amino-4-deoxy-alpha-L-arabinose undecaprenyl phosphate biosynthesis (glycolipid biosynthesis) in Ewingella americana ATCC 33852.
